# Protein biosynthesis > translation elongation > eEF2 mRNA-translocation factor activity > regulatory eEF2 diphthamide-modification > diphthine methyl ester synthase (DPH5)

Organism: Davidia involucrata
Source: MapMan bin assignment (PLAZA 5.0)

Genes assigned to this bin (1):
- Dinv31832

Identifier: 17.5.2.2.5
Parent bin: Protein biosynthesis > translation elongation > eEF2 mRNA-translocation factor activity > regulatory eEF2 diphthamide-modification
